Pentose and glucuronate interconversions in unclassified Clostridiales 5 (metagenomic species pangenome msp_0867)
Subsystem of Gut microbiome atlas model msp_0867, a genome-scale metabolic model of unclassified Clostridiales 5 (metagenomic species pangenome msp_0867). It holds 10 reactions.
The model file names no subsystems; reactions are grouped by the subsystem or pathway that their identifiers have in BiGG, VMH, KEGG or MetaCyc, so a group may be only a fragment of its pathway.

- H2O + NADP + 2,5-Dioxopentanoate → NADPH + 2-Oxoglutarate + 2 H+ in the cytosol. 2,5-dioxopentanoate:NADP+ 5-oxidoreductase (EC 1.2.1.26), no gene assigned.
- H2O + 2 NAD + UDP-glucose → 2 NADH + 3 H+ + UDPglucuronate in the cytosol. UDPglucose:NAD+ oxidoreductase (EC 1.1.1.22), no gene assigned.
- NADP + Xylose ⇌ NADPH + H+ + D-Xylonolactone in the cytosol. D-xylose:NADP+ 1-oxidoreductase (EC 1.1.1.179), no gene assigned.
- ATP + D-Ribulose → ADP + D-Ribulose5-phosphate in the cytosol. ATP:D-ribulose 5-phosphotransferase (EC 2.7.1.16, 2.7.1.47), no gene assigned.
- NADH + H+ + 2,5-Diketo-3-deoxy-D-gluconate → NAD + 2-keto-3-deoxygluconate in the cytosol. 2-Dehydro-3-deoxy-D-gluconate:NAD+ 5-oxidoreductase (EC 1.1.1.125, 1.1.1.127), no gene assigned.
- ATP + D-Lyxulose → ADP + D-Xylulose5-phosphate in the cytosol. ATP:D-xylulose 5-phosphotransferase (EC 2.7.1.17), no gene assigned.
- NADPH + H+ + L-Lyxulose → NADP + Xylitol in the cytosol. Xylitol:NADP+ 4-oxidoreductase (L-xylulose-forming) (EC 1.1.1.10), no gene assigned.
- ATP + L-Ribulose → ADP + L-ribulose-5-phosphate in the cytosol. ATP:L-ribulose 5-phosphotransferase (EC 2.7.1.16), no gene assigned.
- D-Mannonate → H2O + 2-keto-3-deoxygluconate in the cytosol. D-mannonate hydro-lyase (EC 4.2.1.8), no gene assigned.
- H2O + Digalacturonate → 2 D-Galacturonate in the cytosol. rxn05122 (EC 3.2.1.67), no gene assigned.